Organism: Fusarium flagelliforme. Proteins placed by automatic annotation (unreviewed entries).

Sub-pathway: L-tryptophan from chorismate
Step 4 of 5: indole-3-glycerol-phosphate synthase (EC 4.1.1.48); phosphoribosylanthranilate isomerase (EC 5.3.1.24); anthranilate synthase (EC 4.1.3.27). Genes: FIE12Z_11831 (A0A395M7U0)
  1-(2-carboxyphenylamino)-1-deoxy-D-ribulose 5-phosphate + H(+) = (1S,2R)-1-C-(indol-3-yl)glycerol 3-phosphate + CO2 + H2O [RHEA:23476]
  N-(5-phospho-beta-D-ribosyl)anthranilate = 1-(2-carboxyphenylamino)-1-deoxy-D-ribulose 5-phosphate [RHEA:21540]
  chorismate + L-glutamine = anthranilate + pyruvate + L-glutamate + H(+) [RHEA:21732]
Step 5 of 5: tryptophan synthase (EC 4.2.1.20). Genes: FIE12Z_11867 (A0A395M7T0), FIE12Z_2418 (A0A395MZC8)
  (1S,2R)-1-C-(indol-3-yl)glycerol 3-phosphate + L-serine = D-glyceraldehyde 3-phosphate + L-tryptophan + H2O [RHEA:10532]

Pathway: L-tryptophan biosynthesis (amino-acid biosynthesis) in Fusarium flagelliforme.
